Histidine biosynthesis in Halorhabdus tiamatea SARL4B

Genome GCF_000470655.1 (Euryarchaeota); 10 of 11 orthologous groups present.

- PrsA, Phosphoribosylpyrophosphate synthetase (COG0462; EC 2.7.6.1): HTIA_RS03540 (WP_008523525.1, 280 aa), HTIA_RS07430 (WP_008527767.1, 279 aa)
- HisG, ATP phosphoribosyltransferase (COG0040; EC 2.4.2.17): HTIA_RS07530 (WP_008527739.1, 282 aa)
- HisI2, Phosphoribosyl-ATP pyrophosphohydrolase (COG0140; EC 3.6.1.31): HTIA_RS06475 (WP_020936167.1, 96 aa)
- HisI1, Phosphoribosyl-AMP cyclohydrolase (COG0139; EC 3.5.4.19): HTIA_RS06585 (WP_021029301.1, 129 aa)
- HisA, Phosphoribosylformimino-5-aminoimidazole carboxamide ribonucleotide (ProFAR) isomerase (COG0106; EC 5.3.1.16): HTIA_RS10365 (WP_044951119.1, 240 aa)
- HisF, Imidazole glycerol-phosphate, synthase subunit (COG0107; EC 4.3.2.10): HTIA_RS01905 (WP_008524744.1, 271 aa)
- HisH, Imidazole glycerol-phosphate synthase, glutamine amidotransferase subunit (COG0118; EC 4.3.2.10): HTIA_RS06620 (WP_008526231.1, 216 aa)
- HisB2, Imidazole glycerol-phosphate dehydratase (COG0131; EC 4.2.1.19): HTIA_RS10355 (WP_008523959.1, 195 aa)
- HIS2, Histidinol phosphatase, PHP family (COG1387; EC 3.1.3.15): HTIA_RS02460 (WP_008527375.1, 254 aa), HTIA_RS11045 (WP_008523798.1, 580 aa)
- HisD, Histidinol dehydrogenase (COG0141; EC 1.1.1.23): HTIA_RS01485 (WP_008528184.1, 424 aa)
Not found in this genome: HisB1/GmhB (COG0241)
